Predicted complex AASS-ATP5MJ-FARSA-FARSB
Organism: Homo sapiens
Complex Portal accession: CPX-24344

Components:
1. ATP5MJ (ATP synthase F(0) complex subunit j, mitochondrial, UniProt P56378)
2. FARSB (Phenylalanine--tRNA ligase beta subunit, UniProt Q9NSD9)
3. AASS (Alpha-aminoadipic semialdehyde synthase, mitochondrial, UniProt Q9UDR5)
4. FARSA (Phenylalanine--tRNA ligase alpha subunit, UniProt Q9Y285)

hu.MAP: huMAP3_09408.1
Evidence: machine learning method evidence used in automatic assertion (ECO:0008004)